L-homocysteine biosynthesis in Reyranella soli

Class: Amino-acid biosynthesis. Proteins placed by automatic annotation (unreviewed entries).

Sub-pathway: L-homocysteine from S-adenosyl-L-homocysteine
Step 1 of 1: adenosylhomocysteinase (EC 3.13.2.1). Genes: ahcY (RSO01_71690, A0A512NM23)
  S-adenosyl-L-homocysteine + H2O = L-homocysteine + adenosine [RHEA:21708]
